# Phenylalanine metabolism - Jeotgalibacillus malaysiensis
KEGG pathway jeo00360
Organism: Jeotgalibacillus malaysiensis (Prokaryotes > Bacteria > Bacilli > Jeotgalibacillus)
The steps and any description are KEGG's general ones. This genome's genes are matched to them by orthology.
Class: Metabolism > Amino acid metabolism

## Reactions
* 2-(1,2-Epoxy-1,2-dihydrophenyl)acetyl-CoA <=> 2-Oxepin-2(3H)-ylideneacetyl-CoA (R09837, EC 5.3.3.18). Catalysed by 2-(1,2-epoxy-1,2-dihydrophenyl)acetyl-CoA isomerase: JMA_13300.
* 3-Oxo-5,6-dehydrosuberyl-CoA => 5-Carboxy-2-pentenoyl-CoA. 3-Oxo-5,6-dehydrosuberyl-CoA + CoA <=> 5-Carboxy-2-pentenoyl-CoA + Acetyl-CoA (R09839, EC 2.3.1.223). Catalysed by 2-(1,2-epoxy-1,2-dihydrophenyl)acetyl-CoA isomerase: JMA_13300.
* (3S)-3-Hydroxyadipyl-CoA => 3-Oxoadipyl-CoA. (3S)-3-Hydroxyadipyl-CoA + NAD+ <=> 3-Oxoadipyl-CoA + NADH + H+ (R06941, EC 1.1.1.157). Catalysed by 3-hydroxybutyryl-CoA dehydrogenase: JMA_08920, JMA_30580.
* Phenylpyruvate <=> L-Phenylalanine. L-Phenylalanine + 2-Oxoglutarate <=> Phenylpyruvate + L-Glutamate (R00694, EC 2.6.1.1, 2.6.1.9). Catalysed by aspartate aminotransferase: JMA_19560; histidinol-phosphate aminotransferase: JMA_19820.
* Phenylpyruvate => 2-Hydroxyphenylacetate. Phenylpyruvate + Oxygen <=> 2-Hydroxyphenylacetate + CO2 (R01372, EC 1.13.11.27). Catalysed by 4-hydroxyphenylpyruvate dioxygenase: JMA_35960.
* D-Phenylalanine <=> Phenylpyruvate. D-Phenylalanine + 2-Oxoglutarate <=> Phenylpyruvate + D-Glutamate (R01582, EC 2.6.1.21). Catalysed by D-alanine transaminase: JMA_25160.
* L-Phenylalanine <=> Phenylpyruvate. L-Phenylalanine + H2O + NAD+ <=> Phenylpyruvate + Ammonia + NADH + H+ (R00688, EC 1.4.1.20). Catalysed by phenylalanine dehydrogenase: JMA_35970.
* 2-Phenylacetamide => Phenylacetic acid. 2-Phenylacetamide + H2O <=> Phenylacetic acid + Ammonia (R02540, EC 3.5.1.4). Catalysed by amidase: JMA_18030, JMA_28960.
* L-Phenylalanine => 2-Phenylacetamide. L-Phenylalanine + Oxygen <=> 2-Phenylacetamide + CO2 (R00698, EC 1.11.1.21). Catalysed by catalase-peroxidase: JMA_04380.
